Organism: Zea mays Oh7B
Source: MaizeGDB_E2P2_Oh7B E2P2 pathway table (computationally predicted pathway/genome database)
The source copy stores no step order; order and directions below are inferred from shared metabolites.

Reaction steps:
1. geranylgeranyl diphosphate => (-)-ent-copalyl diphosphate (EC 5.5.1.13)
   enzyme: ent-copalyl diphosphate synthase, encoded by Zm00038ab021990, Zm00038ab049600, Zm00038ab169950, Zm00038ab170000, Zm00038ab425590
2. (-)-ent-copalyl diphosphate => diphosphate + ent-kaurene (EC 4.2.3.19)
   enzyme: ent-kaurene synthase, encoded by Zm00038ab072480, Zm00038ab178590, Zm00038ab425620
3. ent-kaurene + H+ + NADPH + dioxygen => kauralexin A1 + H2O + NADP+ (EC 1.14.13.-)
   no enzyme is linked to this step in the database
4. kauralexin A1 + dioxygen => kauralexin A3 + H2O (EC 1.13.12.-)
   no enzyme is linked to this step in the database
5. kauralexin A3 + NADPH + dioxygen => NADP+ + H2O + kauralexin A2 (EC 1.14.13.-)
   no enzyme is linked to this step in the database
6. (-)-ent-copalyl diphosphate => diphosphate + ent-isokaurene (EC 4.2.3.103)
   no enzyme is linked to this step in the database
   follows step 1
7. ent-isokaurene + H+ + NADPH + dioxygen => kauralexin B1 + H2O + NADP+ (EC 1.14.13.-)
   no enzyme is linked to this step in the database
8. kauralexin B1 + dioxygen => kauralexin B3 + H2O (EC 1.13.12.-)
   no enzyme is linked to this step in the database
9. kauralexin B3 + NADPH + dioxygen => NADP+ + H2O + kauralexin B2 (EC 1.14.13.-)
   no enzyme is linked to this step in the database

Genes (8): Zm00038ab021990, Zm00038ab049600, Zm00038ab169950, Zm00038ab170000, Zm00038ab425590, Zm00038ab072480, Zm00038ab178590, Zm00038ab425620

Pathway name: kauralexin biosynthesis

Identifier: PWY-6887
Pathway class: Diterpenoid Biosynthesis; Terpenoid Phytoalexin Biosynthesis
Sub-pathways: ent-kaurene biosynthesis I
Expected taxonomic range: Embryophyta
Expected taxonomic range: Embryophyta
References: PMID 16660976, 21402917, 17141283

Summary (from the reference record of this pathway):
General Background Kauralexins are a class of ent-kaurene-related diterpenoid defense compounds found in maize. They are produced in response to a variety of biotic threats, including the larvae of the European corn borer Ostrinia nubilalis and fungi such as Rhizopus microsporus and Fusarium graminearum. Jasmonic acid and ethylene can also work synergistically to promote kauralexin production. Kauralexins can also be detected in the scutella of 19 diverse maize inbred lines suggesting that these compounds are broadly or universally expressed among all maize varieties [PMID 21402917]. Importantly, at low concentrations, kauralexin A3 and kauralexin B3 reduce the growth of R. microsporus and C.graminicola. In addition, in choice and nonchoice assays Ostrinia nubilalis consume less tissue treated with these compounds than untreated control tissue, indicating that kauralexins also have anti-feedant properties [PMID 21402917]. About This Pathway Although many of the compounds in this pathway have been identified experimentally, notably kauralexin A1, A2, A3, and B1, B2, and B3 [PMID 21402917] the overall pathway scheme is proposed largely based on the sequence of enzymatic activities observed in other terpenoid biosynthetic routes, such as juvenile hormone III biosynthesis I. Several lines of evidence suggest that kauralexin production depends on the activity of An2, including the increased level of An2 transcripts that accumulate prior to kauralexin accumulation [PMID 21402917]. Tranformation of ent-CPP to ent-kaurene and ent-isokaurene likely requires the activity two different synthases. In rice, these labdane-related diterpene cyclases show show quite stringent specificity. For example, OsKS1 (kaurane synthase 1) produces ent-kaurene whereas OsKSL5/6 (kaurane-synthase-like 5/6) appears to primarily catalyze the formation of ent-isokaurene [PMID 17141283]. Maize may have similarly stereospecific kaurene synthases. The remainder of the reactions in the pathway are likely catalyzed by one or more cytochrome p450 enzymes and the predicted NADPH cofactors and oxygen inputs have been included on that basis. It is likely that these p450 enzymes would catalyze the formation of an alcohol and then its conversion to an aldehyde and finally a carboxylic acid to give rise to kauralexin A1 and kauralexin B1. The same series of reactions would likely be repeated on a different carbon atom to produce first two alcohols (not shown) followed by aldehydes kauralexin A3 and kauralexin B3 and finally the dicarboxylates kauralexin A2 and kauralexin B2. This series of reactions has been observed for several other p450 enzymes that act in plant secondary metabolism, such as those that participate in costunolide biosynthesis and gibberellin metabolism [PMID 12127586, 20351109, 11722763]. Identification of all of the unknown enzymes and the intermediate compounds that participate in kauralexin biosynthesis will lead to a better understanding of this overall pathway and its role in maize defense against fungi, herbivory, and other biotic threats.
